Aromatic amino acid biosynthesis in Tardiphaga robiniae 581

Genome GCF_014189415.1 (Alphaproteobacteria); 17 of 23 orthologous groups present.

- AroG2, 3-deoxy-D-arabino-heptulosonate 7-phosphate (DAHP) synthase (COG3200; EC 2.5.1.54): HB776_RS04985 (WP_184515692.1, 462 aa)
- AroB, 3-dehydroquinate synthetase (COG0337; EC 4.2.3.4): HB776_RS27745 (WP_184513292.1, 380 aa)
- AroQ, 3-dehydroquinate dehydratase (COG0757; EC 4.2.1.10): HB776_RS08980 (WP_093758393.1, 155 aa), HB776_RS09095 (WP_093758380.1, 145 aa), HB776_RS12230 (WP_184517984.1, 151 aa)
- AroE, Shikimate 5-dehydrogenase (COG0169; EC 1.1.1.25): HB776_RS17725 (WP_184511754.1, 267 aa), HB776_RS29205 (WP_175366396.1, 296 aa), HB776_RS30220 (WP_184513865.1, 281 aa)
- AroK, Shikimate kinase (COG0703; EC 2.7.1.71): HB776_RS18380 (WP_184511849.1, 303 aa), HB776_RS27740 (WP_089262630.1, 213 aa)
- AroA, 5-enolpyruvylshikimate-3-phosphate synthase (COG0128; EC 2.5.1.19): HB776_RS24635 (WP_184512586.1, 449 aa)
- AroC, Chorismate synthase (COG0082; EC 4.2.3.5): HB776_RS16175 (WP_092145082.1, 361 aa)
- PheA, Chorismate mutase (COG1605; EC 5.4.99.5): HB776_RS20550 (WP_089267606.1, 283 aa)
- PheA2, Prephenate dehydratase (COG0077; EC 4.2.1.51): HB776_RS30710 (WP_068736325.1, 282 aa)
- TyrA, Prephenate dehydrogenase (COG0287; EC 1.3.1.12): HB776_RS20560 (WP_120287235.1, 312 aa)
- TrpE, Anthranilate/para-aminobenzoate synthases component I (COG0147): HB776_RS28140 (WP_184513382.1, 720 aa)
- PabA, Anthranilate/para-aminobenzoate synthase component II (glutamine amidotransferase) (COG0512): HB776_RS28140 (WP_184513382.1, 720 aa)
- TrpD, Anthranilate phosphoribosyltransferase glycosyltransferase domain (COG0547; EC 2.4.2.18): HB776_RS06700 (WP_184516229.1, 339 aa)
- TrpF, Phosphoribosylanthranilate isomerase (COG0135; EC 5.3.1.24): HB776_RS24665 (WP_175369408.1, 218 aa)
- TrpC, Indole-3-glycerol phosphate synthase (COG0134; EC 4.1.1.48): HB776_RS06695 (WP_184516226.1, 268 aa)
- TrpA, Tryptophan synthase alpha chain (COG0159; EC 4.2.1.20): HB776_RS24675 (WP_175369409.1, 278 aa)
- TrpB, Tryptophan synthase beta chain (COG0133; EC 4.2.1.20): HB776_RS24670 (WP_120287734.1, 405 aa)
Not found in this genome: AroGA (COG2876), AroG1 (COG0722), AroD (COG0710), AroK2 (COG1685), AroH (COG4401), TrpB2 (COG1350)
